MapMan bin: Protein translocation > mitochondrion > outer mitochondrion membrane SAM insertion system > component SAM/Tob55
Species: Spirodela polyrhiza
Database: MapMan bin assignment (MapMan store resource 545)
Identifier: 23.2.3.1
Parent bin: Protein translocation > mitochondrion > outer mitochondrion membrane SAM insertion system

Genes assigned to this bin (1):
- spipo23g0039500
